A KEGG organism pathway
Organism: Gaopeijia maritima (Prokaryotes > Bacteria > Gemmatimonadota > Gaopeijia)
The steps and any description are KEGG's general ones. This genome's genes are matched to them by orthology.
Only part of this genome's gene assignments is listed here.

[Reactions]
5-Hydroxy-L-tryptophan => Serotonin. 5-Hydroxy-L-tryptophan <=> Serotonin + CO2 (R02701, EC 4.1.1.28). Catalysed by aromatic-L-amino-acid/L-tryptophan decarboxylase: V3331_03100.
L-Tryptophan => Tryptamine. L-Tryptophan <=> Tryptamine + CO2 (R00685, EC 4.1.1.105, 4.1.1.28). Catalysed by aromatic-L-amino-acid/L-tryptophan decarboxylase: V3331_03100.
3-Hydroxyanthranilate => Cinnavalininate. 2 3-Hydroxyanthranilate + 4 Oxygen <=> Cinnavalininate + 2 Superoxide + 2 Hydrogen peroxide + 2 H+ (R02670, EC 1.11.1.21, 1.11.1.6). Catalysed by catalase: V3331_14715; catalase-peroxidase: katG (V3331_10325).
Indole-3-acetaldehyde => Indole-3-acetate. Indole-3-acetaldehyde + NAD+ + H2O <=> Indole-3-acetate + NADH + H+ (R02678, EC 1.2.1.3). Catalysed by aldehyde dehydrogenase (NAD+): V3331_06005.
2-Oxoadipate => Glutaryl-CoA. 2-Oxoadipate + CoA + NAD+ <=> Glutaryl-CoA + CO2 + NADH + H+ (R01933, EC 1.2.1.-). Catalysed by dihydrolipoyl dehydrogenase: lpdA (V3331_13640).
Glutaryl-CoA => Crotonoyl-CoA. Glutaryl-CoA + Electron-transferring flavoprotein <=> Crotonoyl-CoA + Reduced electron-transferring flavoprotein + CO2 (R02488, EC 1.3.8.6). Catalysed by glutaryl-CoA dehydrogenase: V3331_17950.
Acetoacetyl-CoA => Acetyl-CoA. 2 Acetyl-CoA <=> CoA + Acetoacetyl-CoA (R00238, EC 2.3.1.9). Catalysed by acetyl-CoA C-acetyltransferase: V3331_08210.
5-Hydroxykynurenine => 5-Hydroxykynurenamine. 5-Hydroxykynurenamine + CO2 <=> 5-Hydroxykynurenine (R04909, EC 4.1.1.28). Catalysed by aromatic-L-amino-acid/L-tryptophan decarboxylase: V3331_03100.
5-Hydroxyindoleacetaldehyde => 5-Hydroxyindoleacetate. 5-Hydroxyindoleacetaldehyde + NAD+ + H2O <=> 5-Hydroxyindoleacetate + H+ + NADH (R04903, EC 1.2.1.3). Catalysed by aldehyde dehydrogenase (NAD+): V3331_06005.

Name of this pathway: Tryptophan metabolism - Gaopeijia maritima
KEGG pathway gmt00380
Class: Metabolism > Amino acid metabolism
